A KEGG organism pathway
Organism: Daphnia pulicaria (Eukaryotes > Animals > other Arthropods > Crustaceans)
Derived from the reference map by orthology, which does not show that the pathway is active here.

Reaction sequence 1:
1) L-Tryptophan => L-Formylkynurenine. L-Tryptophan + Oxygen <=> L-Formylkynurenine (R00678, EC 1.13.11.11). Catalysed by tryptophan 2,3-dioxygenase: vermilion (124349257).
2) L-Formylkynurenine => L-Kynurenine. L-Formylkynurenine + H2O <=> Formate + L-Kynurenine (R01959, EC 3.5.1.9). Catalysed by arylformamidase: 124311313.
3) L-Kynurenine => 3-Hydroxy-L-kynurenine. L-Kynurenine + Oxygen + NADPH + H+ <=> 3-Hydroxy-L-kynurenine + NADP+ + H2O (R01960, EC 1.14.13.9). Catalysed by kynurenine 3-monooxygenase: cn (124343266).
4) 3-Hydroxy-L-kynurenine => 3-Hydroxyanthranilate. 3-Hydroxy-L-kynurenine + H2O <=> 3-Hydroxyanthranilate + L-Alanine (R02668, EC 3.7.1.3). Catalysed by kynureninase: 124328921.
5) 3-Hydroxyanthranilate => 2-Amino-3-carboxymuconate semialdehyde. 3-Hydroxyanthranilate + Oxygen <=> 2-Amino-3-carboxymuconate semialdehyde (R02665, EC 1.13.11.6). Catalysed by 3-hydroxyanthranilate 3,4-dioxygenase: 124316475.
6) 2-Amino-3-carboxymuconate semialdehyde => 2-Aminomuconate semialdehyde. 2-Amino-3-carboxymuconate semialdehyde <=> 2-Aminomuconate semialdehyde + CO2 (R04323, EC 4.1.1.45). Catalysed by aminocarboxymuconate-semialdehyde decarboxylase: 124349035.
7) 2-Aminomuconate semialdehyde => 2-Aminomuconate. 2-Aminomuconate semialdehyde + NAD+ + H2O <=> 2-Aminomuconate + H+ + NADH (R03889, EC 1.2.1.32). Catalysed by aminomuconate-semialdehyde dehydrogenase: 124329082.

Reaction sequence 2 (genes listed for only part of it):
1) L-Tryptophan => 5-Hydroxy-L-tryptophan. Tetrahydrobiopterin + L-Tryptophan + Oxygen <=> 5-Hydroxy-L-tryptophan + Dihydrobiopterin + H2O (R01814, EC 1.14.16.4). Catalysed by tryptophan 5-monooxygenase: Trhn (124320752).
2) 5-Hydroxy-L-tryptophan => Serotonin. 5-Hydroxy-L-tryptophan <=> Serotonin + CO2 (R02701, EC 4.1.1.28). Catalysed by aromatic-L-amino-acid/L-tryptophan decarboxylase: 124343227, 124320901, 124337572.
3) Serotonin => N-Acetylserotonin. Reaction R02911. No gene is listed for this step.
4) N-Acetylserotonin => Melatonin. Reaction R03130. No gene is listed for this step.

Further reactions:
- L-Tryptophan => Tryptamine. L-Tryptophan <=> Tryptamine + CO2 (R00685, EC 4.1.1.105, 4.1.1.28). Catalysed by aromatic-L-amino-acid/L-tryptophan decarboxylase: 124343227, 124320901, 124337572.
- 3-Hydroxyanthranilate => Cinnavalininate. 2 3-Hydroxyanthranilate + 4 Oxygen <=> Cinnavalininate + 2 Superoxide + 2 Hydrogen peroxide + 2 H+ (R02670, EC 1.11.1.6). Catalysed by catalase: 124341038.
- Indole-3-acetaldehyde => Indole-3-acetate. Indole-3-acetaldehyde + NAD+ + H2O <=> Indole-3-acetate + NADH + H+ (R02678, EC 1.2.1.3). Catalysed by aldehyde dehydrogenase (NAD+): Aldh (124341025), 124348656, 124349347, 124326146; aldehyde dehydrogenase family 9 member A1: 124344155; aldehyde dehydrogenase family 7 member A1: Aldh7A1 (124315031).
- L-Formylkynurenine => Formylanthranilate. L-Formylkynurenine + H2O <=> Formylanthranilate + L-Alanine (R03936, EC 3.7.1.3). Catalysed by kynureninase: 124328921.
- Formylanthranilate => Anthranilate. Formylanthranilate + H2O <=> Formate + Anthranilate (R00988, EC 3.5.1.9). Catalysed by arylformamidase: 124311313.
- L-Kynurenine => Anthranilate. L-Kynurenine + H2O <=> Anthranilate + L-Alanine (R00987, EC 3.7.1.3). Catalysed by kynureninase: 124328921.
- L-Kynurenine => 4-(2-Aminophenyl)-2,4-dioxobutanoate. L-Kynurenine + 2-Oxoglutarate <=> 4-(2-Aminophenyl)-2,4-dioxobutanoate + L-Glutamate (R01956, EC 2.6.1.7). Catalysed by kynurenine---oxoglutarate transaminase / cysteine-S-conjugate beta-lyase / glutamine---phenylpyruvate transaminase: 124311162, 124311200; kynurenine/2-aminoadipate aminotransferase: 124343261.
- 3-Hydroxy-L-kynurenine => 4-(2-Amino-3-hydroxyphenyl)-2,4-dioxobutanoate. 3-Hydroxy-L-kynurenine + 2-Oxoglutarate <=> 4-(2-Amino-3-hydroxyphenyl)-2,4-dioxobutanoate + L-Glutamate (R04171, EC 2.6.1.7). Catalysed by kynurenine---oxoglutarate transaminase / cysteine-S-conjugate beta-lyase / glutamine---phenylpyruvate transaminase: 124311162, 124311200; kynurenine/2-aminoadipate aminotransferase: 124343261.
- 3-Hydroxykynurenamine => 4,8-Dihydroxyquinoline. 3-Hydroxykynurenamine + Oxygen <=> 4,8-Dihydroxyquinoline + Ammonia + Hydrogen peroxide (R04907, EC 1.4.3.4). Catalysed by monoamine oxidase: 124343962.
- 2-Oxoadipate => Glutaryl-CoA. 2-Oxoadipate + CoA + NAD+ <=> Glutaryl-CoA + CO2 + NADH + H+ (R01933, EC 1.2.1.-). Catalysed by dihydrolipoyl dehydrogenase: 124312684; 2-oxoglutarate dehydrogenase E2 component (dihydrolipoamide succinyltransferase): 124328405; 2-oxoadipate dehydrogenase E1 component: 124315138.
- Glutaryl-CoA => Crotonoyl-CoA. Glutaryl-CoA + Electron-transferring flavoprotein <=> Crotonoyl-CoA + Reduced electron-transferring flavoprotein + CO2 (R02488, EC 1.3.8.6). Catalysed by glutaryl-CoA dehydrogenase: 124315339.
- Crotonoyl-CoA => (S)-3-Hydroxybutanoyl-CoA. (S)-3-Hydroxybutanoyl-CoA <=> Crotonoyl-CoA + H2O (R03026, EC 4.2.1.17). Catalysed by enoyl-CoA hydratase: 124326408; enoyl-CoA hydratase / long-chain 3-hydroxyacyl-CoA dehydrogenase: Mtpalpha (124338640).
- (S)-3-Hydroxybutanoyl-CoA => Acetoacetyl-CoA. (S)-3-Hydroxybutanoyl-CoA + NAD+ <=> Acetoacetyl-CoA + NADH + H+ (R01975, EC 1.1.1.35). Catalysed by 3-hydroxyacyl-CoA dehydrogenase: 124336826.
- Acetoacetyl-CoA => Acetyl-CoA. 2 Acetyl-CoA <=> CoA + Acetoacetyl-CoA (R00238, EC 2.3.1.9). Catalysed by acetyl-CoA C-acetyltransferase: Acat1 (124334790), Acat2 (124315368).
- 5-Hydroxy-N-formylkynurenine => 5-Hydroxykynurenine. 5-Hydroxy-N-formylkynurenine + H2O <=> 5-Hydroxykynurenine + Formate (R04911, EC 3.5.1.9). Catalysed by arylformamidase: 124311313.
- 5-Hydroxykynurenine => 5-Hydroxykynurenamine. 5-Hydroxykynurenamine + CO2 <=> 5-Hydroxykynurenine (R04909, EC 4.1.1.28). Catalysed by aromatic-L-amino-acid/L-tryptophan decarboxylase: 124343227, 124320901, 124337572.
- 5-Hydroxykynurenamine => 4,6-Dihydroxyquinoline. 5-Hydroxykynurenamine + H2O + Oxygen <=> 4,6-Dihydroxyquinoline + Ammonia + Hydrogen peroxide + H2O (R04908, EC 1.4.3.4). Catalysed by monoamine oxidase: 124343962.
- Serotonin => 5-Hydroxyindoleacetaldehyde. Serotonin + H2O + Oxygen <=> 5-Hydroxyindoleacetaldehyde + Ammonia + Hydrogen peroxide (R02908, EC 1.4.3.4). Catalysed by monoamine oxidase: 124343962.
- 5-Hydroxyindoleacetaldehyde => 5-Hydroxyindoleacetate. 5-Hydroxyindoleacetaldehyde + NAD+ + H2O <=> 5-Hydroxyindoleacetate + H+ + NADH (R04903, EC 1.2.1.3). Catalysed by aldehyde dehydrogenase (NAD+): Aldh, 124348656, 124349347, 124326146; aldehyde dehydrogenase family 9 member A1: 124344155; aldehyde dehydrogenase family 7 member A1: Aldh7A1.
- Tryptamine => Indole-3-acetaldehyde. Tryptamine + H2O + Oxygen <=> Indole-3-acetaldehyde + Ammonia + Hydrogen peroxide (R02173, EC 1.4.3.4). Catalysed by monoamine oxidase: 124343962.

Name of this pathway: Tryptophan metabolism - Daphnia pulicaria
KEGG pathway dpz00380
Class: Metabolism > Amino acid metabolism

Modules complete in this genome:
- Tryptophan metabolism, tryptophan => kynurenine => 2-aminomuconate (M00038)
